Pathway: Taurine and hypotaurine metabolism - Mycolicibacterium duvalii
KEGG pathway mdu00430
Organism: Mycolicibacterium duvalii (Prokaryotes > Bacteria > Actinomycetota > Mycolicibacterium)
The steps and any description are KEGG's general ones. This genome's genes are matched to them by orthology.
Only part of this genome's gene assignments is listed here.
Class: Metabolism > Metabolism of other amino acids

Phosphate acetyltransferase-acetate kinase pathway, acetyl-CoA => acetate (module M00579, complete in this genome)
Step 1: Acetyl-CoA <=> Acetyl phosphate. Acetyl-CoA + Orthophosphate <=> CoA + Acetyl phosphate (R00230, EC 2.3.1.8). Catalysed by phosphate acetyltransferase: pta (MDUV_38550).
Step 2: Acetyl phosphate <=> Acetate. ATP + Acetate <=> ADP + Acetyl phosphate (R00315, EC 2.7.2.1). Catalysed by acetate kinase: ackA (MDUV_38540).

Further reactions
L-Cysteate => Taurine. L-Cysteate <=> Taurine + CO2 (R01682, EC 4.1.1.15). Catalysed by glutamate decarboxylase: gadB (MDUV_32870).
L-Glutamate => 2-Oxoglutarate. L-Glutamate + NAD+ + H2O <=> 2-Oxoglutarate + Ammonia + NADH + H+ (R00243, EC 1.4.1.2). Catalysed by glutamate dehydrogenase: gdh (MDUV_06020).
L-Alanine <=> Pyruvate. L-Alanine + NAD+ + H2O <=> Pyruvate + Ammonia + NADH + H+ (R00396, EC 1.4.1.1). Catalysed by alanine dehydrogenase: ald (MDUV_21910).
3-Sulfino-L-alanine => Hypotaurine. 3-Sulfino-L-alanine <=> Hypotaurine + CO2 (R02466, EC 4.1.1.15). Catalysed by glutamate decarboxylase: gadB.

Modules complete in this genome
Phosphate acetyltransferase-acetate kinase pathway, acetyl-CoA => acetate (M00579)
